UMP biosynthesis via salvage pathway in Triatoma infestans

Class: Pyrimidine metabolism. Proteins placed by automatic annotation (unreviewed entries).

Sub-pathway: UMP from uridine
Step 1 of 1: uridine/cytidine kinase (EC 2.7.1.48). Genes: A0A023F5K1
  uridine + ATP = UMP + ADP + H(+) [RHEA:16825]
  cytidine + ATP = CMP + ADP + H(+) [RHEA:24674]
